Galactose metabolism in Lactobacillus equicursoris 66c
Subsystem of AGORA2 Lactobacillus equicursoris 66c, a genome-scale metabolic model of Lactobacillus equicursoris 66c, version 2.01. It holds 6 reactions and 5 genes.
Reactions are grouped by the subsystem they have in other AGORA2 strains.

1. b-galactosidase (LACZ), EC 3.2.1.23
   Water + Lactose -> D-Galactose + D-glucose  (cytoplasm)
   Genes: BN146_RS11120

2. Galactokinase (GALK), EC 2.7.1.6
   ATP + D-Galactose -> ADP + D-galactopyranose 1-phosphate + proton  (cytoplasm)
   Genes: BN146_RS03585

3. Galactose-1-Phosphate Uridylyltransferase (GALT), EC 2.7.7.10, 2.7.7.64
   D-galactopyranose 1-phosphate + proton + UTP <-> Diphosphate + UDP-D-galactose(2-)  (cytoplasm)
   Genes: BN146_RS03590

4. UDPglucose 4-Epimerase (UDPG4E), EC 5.1.3.2
   UDPglucose <-> UDP-D-galactose(2-)  (cytoplasm)
   Genes: BN146_RS10285

5. UDPglucose-Hexose-1-Phosphate Uridylyltransferase (UGLT), EC 2.7.7.12
   D-galactopyranose 1-phosphate + UDPglucose <-> D-Glucose 1-phosphate + UDP-D-galactose(2-)  (cytoplasm)

6. UTP-Glucose-1-Phosphate Uridylyltransferase (GALU), EC 2.7.7.9
   D-Glucose 1-phosphate + proton + UTP <-> Diphosphate + UDPglucose  (cytoplasm)
   Genes: BN146_RS00260